Citrate cycle (TCA cycle) - Corynebacterium glucuronolyticum
KEGG pathway cglu00020
Organism: Corynebacterium glucuronolyticum (Prokaryotes > Bacteria > Actinomycetota > Corynebacterium)
Projected from a reference pathway through KEGG orthologs, so not all of it need apply to this organism.
Class: Metabolism > Carbohydrate metabolism

The citrate cycle (TCA cycle, Krebs cycle) is an important aerobic pathway for the final steps of the oxidation of carbohydrates and fatty acids. The cycle starts with acetyl-CoA, the activated form of acetate, derived from glycolysis and pyruvate oxidation for carbohydrates and from beta oxidation of fatty acids. The two-carbon acetyl group in acetyl-CoA is transferred to the four-carbon compound of oxaloacetate to form the six-carbon compound of citrate. In a series of reactions two carbons in citrate are oxidized to CO2 and the reaction pathway supplies NADH for use in the oxidative phosphorylation and other metabolic processes. The pathway also supplies important precursor metabolites including 2-oxoglutarate. At the end of the cycle the remaining four-carbon part is transformed back to oxaloacetate. According to the genome sequence data, many organisms seem to lack genes for the full cycle, but contain genes for specific segments.

Citrate cycle (TCA cycle, Krebs cycle) (module M00009, complete in this genome):
Step 1: Acetyl-CoA + Oxaloacetate <=> Citrate. Citrate + CoA <=> Acetyl-CoA + H2O + Oxaloacetate (R00351, EC 2.3.3.1). Catalysed by citrate synthase: I6J20_06080.
Step 2: Citrate <=> Isocitrate. Citrate <=> cis-Aconitate + H2O (R01325, EC 4.2.1.3). Catalysed by aconitate hydratase: can (I6J20_03515). Then: Isocitrate <=> cis-Aconitate + H2O (R01900, EC 4.2.1.3). Catalysed by aconitate hydratase: can. Alternatively: Citrate <=> Isocitrate (R01324, EC 4.2.1.3). Catalysed by aconitate hydratase: can.
Step 3: Isocitrate => 2-Oxoglutarate. Isocitrate + NADP+ <=> Oxalosuccinate + NADPH + H+ (R01899, EC 1.1.1.42). Catalysed by isocitrate dehydrogenase: I6J20_06890. Then: Oxalosuccinate <=> 2-Oxoglutarate + CO2 (R00268, EC 1.1.1.42). Catalysed by isocitrate dehydrogenase: I6J20_06890. Alternatively: Isocitrate + NADP+ <=> 2-Oxoglutarate + CO2 + NADPH + H+ (R00267, EC 1.1.1.42). Catalysed by isocitrate dehydrogenase: I6J20_06890.
Step 4: 2-Oxoglutarate + Enzyme N6-(lipoyl)lysine => [Dihydrolipoyllysine-residue succinyltransferase] S-succinyldihydrolipoyllysine. 2-Oxoglutarate + Thiamin diphosphate <=> 3-Carboxy-1-hydroxypropyl-ThPP + CO2 (R00621, EC 1.2.4.2). Catalysed by multifunctional 2-oxoglutarate metabolism enzyme: I6J20_05250. Then: 3-Carboxy-1-hydroxypropyl-ThPP + Enzyme N6-(lipoyl)lysine <=> [Dihydrolipoyllysine-residue succinyltransferase] S-succinyldihydrolipoyllysine + Thiamin diphosphate (R03316, EC 1.2.4.2). Catalysed by multifunctional 2-oxoglutarate metabolism enzyme: I6J20_05250. Alternatively: 2-Oxoglutarate + Enzyme N6-(lipoyl)lysine <=> [Dihydrolipoyllysine-residue succinyltransferase] S-succinyldihydrolipoyllysine + CO2 (R01700, EC 1.2.4.2). Catalysed by multifunctional 2-oxoglutarate metabolism enzyme: I6J20_05250.
Step 5: [Dihydrolipoyllysine-residue succinyltransferase] S-succinyldihydrolipoyllysine <=> Succinyl-CoA + Enzyme N6-(dihydrolipoyl)lysine. Succinyl-CoA + Enzyme N6-(dihydrolipoyl)lysine <=> CoA + [Dihydrolipoyllysine-residue succinyltransferase] S-succinyldihydrolipoyllysine (R02570, EC 2.3.1.61). Catalysed by multifunctional 2-oxoglutarate metabolism enzyme: I6J20_05250.
Step 6: Enzyme N6-(dihydrolipoyl)lysine <=> Enzyme N6-(lipoyl)lysine. Enzyme N6-(dihydrolipoyl)lysine + NAD+ <=> Enzyme N6-(lipoyl)lysine + NADH + H+ (R07618, EC 1.8.1.4). Catalysed by dihydrolipoyl dehydrogenase: lpdA (I6J20_07975).
Step 7: Succinyl-CoA <=> Succinate. Succinyl-CoA + Acetate <=> Acetyl-CoA + Succinate (R10343, EC 2.8.3.18). Catalysed by succinyl-CoA:acetate CoA-transferase: I6J20_12405.
Step 8: Succinate <=> Fumarate. Quinone + Succinate <=> Hydroquinone + Fumarate (R02164, EC 1.3.5.1). Catalysed by succinate dehydrogenase flavoprotein subunit: I6J20_07960; succinate dehydrogenase iron-sulfur subunit: I6J20_07955; succinate dehydrogenase cytochrome b subunit: I6J20_07965.
Step 9: Fumarate <=> (S)-Malate. (S)-Malate <=> Fumarate + H2O (R01082, EC 4.2.1.2). Catalysed by fumarate hydratase, class II: I6J20_05535.
Step 10: (S)-Malate => Oxaloacetate. (S)-Malate + NAD+ <=> Oxaloacetate + NADH + H+ (R00342, EC 1.1.1.37). Catalysed by malate dehydrogenase: I6J20_00795. Alternatively: (S)-Malate + Quinone <=> Oxaloacetate + Hydroquinone (R00361, EC 1.1.5.4). Catalysed by malate dehydrogenase (quinone): mqo (I6J20_02270).

Pyruvate oxidation, pyruvate => acetyl-CoA (module M00307, complete in this genome):
Step 1: Pyruvate + Thiamin diphosphate => 2-(alpha-Hydroxyethyl)thiamine diphosphate. Pyruvate + Thiamin diphosphate <=> 2-(alpha-Hydroxyethyl)thiamine diphosphate + CO2 (R00014, EC 1.2.4.1). Catalysed by pyruvate dehydrogenase E1 component: aceE (I6J20_01295).
Step 2: 2-(alpha-Hydroxyethyl)thiamine diphosphate + Enzyme N6-(lipoyl)lysine <=> [Dihydrolipoyllysine-residue acetyltransferase] S-acetyldihydrolipoyllysine + Thiamin diphosphate (R03270, EC 1.2.4.1). Catalysed by pyruvate dehydrogenase E1 component: aceE.
Step 3: [Dihydrolipoyllysine-residue acetyltransferase] S-acetyldihydrolipoyllysine <=> Acetyl-CoA + Enzyme N6-(dihydrolipoyl)lysine. Acetyl-CoA + Enzyme N6-(dihydrolipoyl)lysine <=> CoA + [Dihydrolipoyllysine-residue acetyltransferase] S-acetyldihydrolipoyllysine (R02569, EC 2.3.1.12). Catalysed by pyruvate dehydrogenase E2 component (dihydrolipoyllysine-residue acetyltransferase): sucB (I6J20_01560).
  Alternative to steps 1-3: Pyruvate => Acetyl-CoA. Pyruvate + CoA + NAD+ <=> Acetyl-CoA + CO2 + NADH + H+ (R00209, EC 1.2.1.104). Catalysed by pyruvate dehydrogenase E1 component: aceE; dihydrolipoyl dehydrogenase: lpdA; pyruvate dehydrogenase E2 component (dihydrolipoyllysine-residue acetyltransferase): sucB.
Step 4: Enzyme N6-(dihydrolipoyl)lysine <=> Enzyme N6-(lipoyl)lysine. Reaction R07618 (lpdA), as in step 6 of module M00009.

Further reactions:
  Oxaloacetate => Phosphoenolpyruvate. GTP + Oxaloacetate <=> GDP + Phosphoenolpyruvate + CO2 (R00431, EC 4.1.1.32). Catalysed by phosphoenolpyruvate carboxykinase (GTP): I6J20_10990.
  Oxaloacetate => Phosphoenolpyruvate. ITP + Oxaloacetate <=> IDP + Phosphoenolpyruvate + CO2 (R00726, EC 4.1.1.32). Catalysed by phosphoenolpyruvate carboxykinase (GTP): I6J20_10990.
  Pyruvate => Oxaloacetate. ATP + Pyruvate + HCO3- <=> ADP + Orthophosphate + Oxaloacetate (R00344, EC 6.4.1.1). Catalysed by pyruvate carboxylase: I6J20_06810.

Modules complete in this genome:
  Citrate cycle, first carbon oxidation, oxaloacetate => 2-oxoglutarate (M00010)
  Citrate cycle, second carbon oxidation, 2-oxoglutarate => oxaloacetate (M00011)
  Gluconeogenesis, oxaloacetate => fructose-6P (M00003)
  Citrate cycle (TCA cycle, Krebs cycle) (M00009)
  Pyruvate oxidation, pyruvate => acetyl-CoA (M00307)
